Organism: Vicingus serpentipes. Proteins placed by automatic annotation (unreviewed entries).

Sub-pathway: AMP from IMP
Step 1 of 2: adenylosuccinate synthase (EC 6.3.4.4). Genes: purA (FRY74_06790, A0A5C6RS49)
  IMP + L-aspartate + GTP = N(6)-(1,2-dicarboxyethyl)-AMP + GDP + phosphate + 2 H(+) [RHEA:15753]
Step 2 of 2: adenylosuccinate lyase (EC 4.3.2.2). Genes: purB (FRY74_07650, A0A5C6RSP5)
  N(6)-(1,2-dicarboxyethyl)-AMP = fumarate + AMP [RHEA:16853]
  (2S)-2-[5-amino-1-(5-phospho-beta-D-ribosyl)imidazole-4-carboxamido]succinate = 5-amino-1-(5-phospho-beta-D-ribosyl)imidazole-4-carboxamide + fumarate [RHEA:23920]

Pathway: AMP biosynthesis via de novo pathway (purine metabolism) in Vicingus serpentipes.
